Organism: Lonicera japonica
Source: MapMan bin assignment (PLAZA 5.0)

Nucleoporin (2):
Lj2A889G19, Lj2A889T20

Nucleoporin (1):
Lju50A20G7

MapMan bin: Protein translocation > nucleus > nucleocytoplasmic transport > nuclear pore complex (NPC) > cytoplasmic filaments
Identifier: 23.5.1.1.7
Parent bin: Protein translocation > nucleus > nucleocytoplasmic transport > nuclear pore complex (NPC)
Child terms with annotated genes: Protein translocation > nucleus > nucleocytoplasmic transport > nuclear pore complex (NPC) > cytoplasmic filaments > nucleoporin (NUP214) (2); Protein translocation > nucleus > nucleocytoplasmic transport > nuclear pore complex (NPC) > cytoplasmic filaments > nucleoporin (CG1) (1)
